Organism: Eragrostis curvula
Source: MapMan bin assignment (PLAZA 5.0)

Genes assigned to this bin (2):
- EJB05_20964
- EJB05_20963

MapMan bin: Vesicle trafficking > post-Golgi trafficking > target membrane fusion > regulation > tethering factor (TNO1)
Identifier: 22.3.5.2.2
Parent bin: Vesicle trafficking > post-Golgi trafficking > target membrane fusion > regulation
